# Cell cycle organisation > organellar DNA replication > single-stranded DNA (ssDNA) maintenance > ssDNA-binding protein (SSB)

Organism: Allium sativum
Source: MapMan bin assignment (PLAZA 5.0)

Genes assigned to this bin (4):
Asa7G03301, Asa1G01274, Asa6G06288, Asa7G03294

Identifier: 13.5.5.1
Parent bin: Cell cycle organisation > organellar DNA replication > single-stranded DNA (ssDNA) maintenance
